Pathway: Fructose and mannose metabolism - Polaribacter vadi
KEGG pathway pob00051
Organism: Polaribacter vadi (Prokaryotes > Bacteria > Bacteroidota > Polaribacter)
Projected from a reference pathway through KEGG orthologs, so not all of it need apply to this organism.
Class: Metabolism > Carbohydrate metabolism

GDP-L-Fuc biosynthesis, GDP-Man => GDP-L-Fuc (module M01016, complete in this genome):
1. GDP-mannose => GDP-4-dehydro-6-deoxy-D-mannose. GDP-mannose <=> GDP-4-dehydro-6-deoxy-D-mannose + H2O (R00888, EC 4.2.1.47). Catalysed by GDPmannose 4,6-dehydratase: LPB03_07180.
2. GDP-4-dehydro-6-deoxy-D-mannose => GDP-L-fucose. GDP-L-fucose + NADP+ <=> GDP-4-dehydro-6-deoxy-D-mannose + NADPH + H+ (R05692, EC 1.1.1.271). Catalysed by GDP-L-fucose synthase: LPB03_07190.

GDP-Man biosynthesis, Fru-6P => GDP-Man (module M01000, partly present):
1. D-Fructose 6-phosphate <=> D-Mannose 6-phosphate. D-Mannose 6-phosphate <=> D-Fructose 6-phosphate (R00772, EC 5.3.1.8). Catalysed by mannose-6-phosphate isomerase: LPB03_11805.
2. D-Mannose 6-phosphate <=> D-Mannose 1-phosphate (R01818, EC 5.4.2.8). Catalysed by phosphomannomutase: LPB03_00160.
3. D-Mannose 1-phosphate => GDP-mannose. Reaction R00885. No gene is listed for this step.

Further reactions:
* D-Fructose => D-Fructose 6-phosphate. ATP + D-Fructose <=> ADP + D-Fructose 6-phosphate (R00760, EC 2.7.1.4). Catalysed by fructokinase: LPB03_02965, LPB03_05055, LPB03_05955.
* D-Fructose 6-phosphate => D-Fructose 1,6-bisphosphate. ATP + D-Fructose 6-phosphate <=> ADP + D-Fructose 1,6-bisphosphate (R00756, EC 2.7.1.11). Catalysed by 6-phosphofructokinase 1: LPB03_03625.
* D-Fructose 1,6-bisphosphate => D-Fructose 6-phosphate. D-Fructose 1,6-bisphosphate + H2O <=> D-Fructose 6-phosphate + Orthophosphate (R00762, EC 3.1.3.11). Catalysed by fructose-1,6-bisphosphatase I: LPB03_12775.
* D-Fructose 1,6-bisphosphate <=> D-Glyceraldehyde 3-phosphate. D-Fructose 1,6-bisphosphate <=> Glycerone phosphate + D-Glyceraldehyde 3-phosphate (R01068, EC 4.1.2.13). Catalysed by fructose-bisphosphate aldolase, class II: LPB03_13615.
* D-Glyceraldehyde 3-phosphate <=> Glycerone phosphate (R01015, EC 5.3.1.1). Catalysed by triosephosphate isomerase (TIM): LPB03_06255.
* D-Fructose 1-phosphate <=> Glycerone phosphate + D-Glyceraldehyde (R02568, EC 4.1.2.13). Catalysed by fructose-bisphosphate aldolase, class II: LPB03_13615.
* (Alginate)n <=> Oligouronide with 4-deoxy-alpha-L-erythro-hex-4-enopyranuronosyl group (R03706, EC 4.2.2.3). Catalysed by poly(beta-D-mannuronate) lyase: LPB03_04285, LPB03_09640.
* 1,4-beta-D-Mannan => D-Mannose. 1,4-beta-D-Mannan + (n-1) H2O <=> n D-Mannose (R01332, EC 3.2.1.78). Catalysed by mannan endo-1,4-beta-mannosidase: LPB03_05810, LPB03_10210, LPB03_10235; mannan endo-1,4-beta-mannosidase: LPB03_10205.
* Fructan => D-Fructose. Fructan(n+1) + H2O <=> D-Fructose + Fructan(n) (R00879, EC 3.2.1.80). Catalysed by fructan beta-fructosidase: LPB03_05060, LPB03_05080.
* L-Rhamnose <=> L-Rhamnulose (R02437, EC 5.3.1.14). Catalysed by L-rhamnose isomerase / sugar isomerase: LPB03_10025.
* alpha-D-Glucose <=> D-Fructose (R00878, EC 5.3.1.5). Catalysed by xylose isomerase: LPB03_09695.
* L-Fucose <=> L-Fuculose (R03163, EC 5.3.1.25, 5.3.1.3). Catalysed by L-fucose/D-arabinose isomerase: LPB03_10440.
* D-Allose 6-phosphate <=> D-Allulose 6-phosphate (R09030, EC 5.3.1.6). Catalysed by ribose 5-phosphate isomerase B: LPB03_10780.
* L-Fucono-1,5-lactone => L-Fuconate. L-Fucono-1,5-lactone + H2O <=> L-Fuconate (R10689, EC 3.1.1.120). Catalysed by L-fucono-1,5-lactonase: LPB03_10290.
* beta-L-Fucopyranose => L-Fucono-1,5-lactone. beta-L-Fucopyranose + NADP+ <=> L-Fucono-1,5-lactone + NADPH + H+ (R13105, EC 1.1.1.435). Catalysed by L-fucose dehydrogenase: LPB03_10285.
* D-Mannitol 1-phosphate <=> Mannitol. D-Mannitol 1-phosphate + H2O <=> Mannitol + Orthophosphate (R02167, EC 3.1.3.22). Catalysed by mannitol-1-/sugar-/sorbitol-6-/2-deoxyglucose-6-phosphatase: LPB03_02980.

Other genes on the map:
* LPB03_10275: L-fucose mutarotase [K29028; EC 5.1.3.29]

Compounds on the reference map, across all species:
D-Fructose 6-phosphate; D-Fructose; GDP-mannose; Glycerone phosphate; D-Glyceraldehyde 3-phosphate; D-Mannose; (S)-Lactate; L-Sorbose; alpha-D-Glucose; D-Mannose 6-phosphate; GDP-L-fucose; D-Fructose 1,6-bisphosphate; Mannitol; (S)-Lactaldehyde; Mannan; L-Rhamnose; D-Glyceraldehyde; D-Mannose 1-phosphate; D-Mannitol 1-phosphate; beta-D-Fructose 2,6-bisphosphate; D-Sorbitol; L-Rhamnulose; GDP-D-mannuronate; L-Fucose; D-Fructose 1-phosphate; Sorbitol 6-phosphate; L-Fuculose 1-phosphate; L-Rhamnulose 1-phosphate; GDP-4-dehydro-6-deoxy-D-mannose; Fructan; D-Allose; L-Fuconate; L-Fuculose; (Alginate)n; L-Rhamnonate; L-Rhamnofuranose; 1,4-beta-D-Mannan; Sorbose 1-phosphate; D-Allose 6-phosphate; GDP-6-deoxy-D-talose; L-Fucose 1-phosphate; L-Rhamnono-1,4-lactone; GDP-6-deoxy-D-mannose; beta-D-Fructose 2-phosphate; 2-Dehydro-3-deoxy-L-fuconate; 2-Dehydro-3-deoxy-L-rhamnonate; (beta-D-Mannuronate)n; Oligouronide with 4-deoxy-alpha-L-erythro-hex-4-enopyranuronosyl group; ADP-mannose; 2-(alpha-D-Mannosyl)-3-phosphoglycerate; 2-O-(alpha-D-Mannosyl)-D-glycerate; L-Fucono-1,5-lactone; D-Allulose 6-phosphate; 2,4-Diketo-3-deoxy-L-fuconate; beta-L-Fucopyranose

Modules complete in this genome:
* GDP-L-Fuc biosynthesis, GDP-Man => GDP-L-Fuc (M01016)

Related pathways:
* Glycolysis / Gluconeogenesis; Galactose metabolism; Ascorbate and aldarate metabolism; Amino sugar and nucleotide sugar metabolism; Pyruvate metabolism
